Pathway: Fatty acid biosynthesis - Argopecten irradians (bay scallop)
KEGG pathway airr00061
Organism: Argopecten irradians (bay scallop) (Eukaryotes > Animals > other Protostomes > Mollusks)
Genes are placed on KEGG's reference pathway by orthology. The organism may not use every step.
Class: Metabolism > Lipid metabolism

[Fatty acid biosynthesis, elongation (module M00083, complete in this genome)]
Step 1: Acetyl-[acyl-carrier protein] + Malonyl-[acyl-carrier protein] => Acetoacetyl-[acp]. Acetyl-[acyl-carrier protein] + Malonyl-[acyl-carrier protein] <=> Acetoacetyl-[acp] + CO2 + Acyl-carrier protein (R04355, EC 2.3.1.179, 2.3.1.85). Catalysed by fatty acid synthase, animal type: 138322617, 138323618; 3-oxoacyl-[acyl-carrier-protein] synthase II: 138331944.
Step 2: Acetoacetyl-[acp] <=> (3R)-3-Hydroxybutanoyl-[acyl-carrier protein]. (3R)-3-Hydroxybutanoyl-[acyl-carrier protein] + NADP+ <=> Acetoacetyl-[acp] + NADPH + H+ (R04533, EC 2.3.1.85). Catalysed by fatty acid synthase, animal type: 138322617, 138323618.
Step 3: (3R)-3-Hydroxybutanoyl-[acyl-carrier protein] <=> But-2-enoyl-[acyl-carrier protein]. (3R)-3-Hydroxybutanoyl-[acyl-carrier protein] <=> But-2-enoyl-[acyl-carrier protein] + H2O (R04428, EC 2.3.1.85, 4.2.1.-). Catalysed by fatty acid synthase, animal type: 138322617, 138323618; 3-hydroxyacyl-thioester dehydratase, animal type: 138318134.
Step 4: But-2-enoyl-[acyl-carrier protein] <=> Butyryl-[acp]. Butyryl-[acp] + NADP+ <=> But-2-enoyl-[acyl-carrier protein] + NADPH + H+ (R04430, EC 2.3.1.85, 1.3.1.-). Catalysed by fatty acid synthase, animal type: 138322617, 138323618; mitochondrial enoyl-[acyl-carrier protein] reductase / trans-2-enoyl-CoA reductase: 138328045.
Step 5: Butyryl-[acp] + Malonyl-[acyl-carrier protein] => 3-Oxohexanoyl-[acp]. Butyryl-[acp] + Malonyl-[acyl-carrier protein] <=> 3-Oxohexanoyl-[acp] + CO2 + Acyl-carrier protein (R04952, EC 2.3.1.179, 2.3.1.85). Catalysed by fatty acid synthase, animal type: 138322617, 138323618; 3-oxoacyl-[acyl-carrier-protein] synthase II: 138331944.
Step 6: 3-Oxohexanoyl-[acp] <=> (3R)-3-Hydroxyhexanoyl-[acyl-carrier protein]. (3R)-3-Hydroxyhexanoyl-[acyl-carrier protein] + NADP+ <=> 3-Oxohexanoyl-[acp] + NADPH + H+ (R04953, EC 2.3.1.85). Catalysed by fatty acid synthase, animal type: 138322617, 138323618.
Step 7: (3R)-3-Hydroxyhexanoyl-[acyl-carrier protein] <=> trans-Hex-2-enoyl-[acp]. (3R)-3-Hydroxyhexanoyl-[acyl-carrier protein] <=> trans-Hex-2-enoyl-[acp] + H2O (R04954, EC 2.3.1.85, 4.2.1.-). Catalysed by fatty acid synthase, animal type: 138322617, 138323618; 3-hydroxyacyl-thioester dehydratase, animal type: 138318134.
Step 8: trans-Hex-2-enoyl-[acp] <=> Hexanoyl-[acp]. Hexanoyl-[acp] + NADP+ <=> trans-Hex-2-enoyl-[acp] + NADPH + H+ (R04956, EC 2.3.1.85, 1.3.1.-). Catalysed by fatty acid synthase, animal type: 138322617, 138323618; mitochondrial enoyl-[acyl-carrier protein] reductase / trans-2-enoyl-CoA reductase: 138328045.
Step 9: Hexanoyl-[acp] + Malonyl-[acyl-carrier protein] => 3-Oxooctanoyl-[acp]. Hexanoyl-[acp] + Malonyl-[acyl-carrier protein] <=> 3-Oxooctanoyl-[acp] + CO2 + Acyl-carrier protein (R04957, EC 2.3.1.179, 2.3.1.85). Catalysed by fatty acid synthase, animal type: 138322617, 138323618; 3-oxoacyl-[acyl-carrier-protein] synthase II: 138331944.
Step 10: 3-Oxooctanoyl-[acp] <=> (3R)-3-Hydroxyoctanoyl-[acyl-carrier protein]. (3R)-3-Hydroxyoctanoyl-[acyl-carrier protein] + NADP+ <=> 3-Oxooctanoyl-[acp] + NADPH + H+ (R04536, EC 2.3.1.85). Catalysed by fatty acid synthase, animal type: 138322617, 138323618.
Step 11: (3R)-3-Hydroxyoctanoyl-[acyl-carrier protein] <=> trans-Oct-2-enoyl-[acp]. (3R)-3-Hydroxyoctanoyl-[acyl-carrier protein] <=> trans-Oct-2-enoyl-[acp] + H2O (R04537, EC 2.3.1.85, 4.2.1.-). Catalysed by fatty acid synthase, animal type: 138322617, 138323618; 3-hydroxyacyl-thioester dehydratase, animal type: 138318134.
Step 12: trans-Oct-2-enoyl-[acp] <=> Octanoyl-[acp]. Octanoyl-[acp] + NADP+ <=> trans-Oct-2-enoyl-[acp] + NADPH + H+ (R04959, EC 2.3.1.85, 1.3.1.-). Catalysed by fatty acid synthase, animal type: 138322617, 138323618; mitochondrial enoyl-[acyl-carrier protein] reductase / trans-2-enoyl-CoA reductase: 138328045.
Step 13: Octanoyl-[acp] + Malonyl-[acyl-carrier protein] => 3-Oxodecanoyl-[acp]. Octanoyl-[acp] + Malonyl-[acyl-carrier protein] <=> 3-Oxodecanoyl-[acp] + CO2 + Acyl-carrier protein (R04960, EC 2.3.1.179, 2.3.1.85). Catalysed by fatty acid synthase, animal type: 138322617, 138323618; 3-oxoacyl-[acyl-carrier-protein] synthase II: 138331944.
Step 14: 3-Oxodecanoyl-[acp] <=> (3R)-3-Hydroxydecanoyl-[acyl-carrier protein]. (3R)-3-Hydroxydecanoyl-[acyl-carrier protein] + NADP+ <=> 3-Oxodecanoyl-[acp] + NADPH (R04534, EC 2.3.1.85). Catalysed by fatty acid synthase, animal type: 138322617, 138323618.
Step 15: (3R)-3-Hydroxydecanoyl-[acyl-carrier protein] <=> trans-Dec-2-enoyl-[acp]. (3R)-3-Hydroxydecanoyl-[acyl-carrier protein] <=> trans-Dec-2-enoyl-[acp] + H2O (R04535, EC 2.3.1.85, 4.2.1.-). Catalysed by fatty acid synthase, animal type: 138322617, 138323618; 3-hydroxyacyl-thioester dehydratase, animal type: 138318134.
Step 16: trans-Dec-2-enoyl-[acp] <=> Decanoyl-[acp]. Decanoyl-[acp] + NADP+ <=> trans-Dec-2-enoyl-[acp] + NADPH + H+ (R04962, EC 2.3.1.85, 1.3.1.-). Catalysed by fatty acid synthase, animal type: 138322617, 138323618; mitochondrial enoyl-[acyl-carrier protein] reductase / trans-2-enoyl-CoA reductase: 138328045.
Step 17: Decanoyl-[acp] + Malonyl-[acyl-carrier protein] => 3-Oxododecanoyl-[acp]. Decanoyl-[acp] + Malonyl-[acyl-carrier protein] <=> 3-Oxododecanoyl-[acp] + CO2 + Acyl-carrier protein (R04963, EC 2.3.1.179, 2.3.1.85). Catalysed by fatty acid synthase, animal type: 138322617, 138323618; 3-oxoacyl-[acyl-carrier-protein] synthase II: 138331944.
Step 18: 3-Oxododecanoyl-[acp] <=> (3R)-3-Hydroxydodecanoyl-[acyl-carrier protein]. (3R)-3-Hydroxydodecanoyl-[acyl-carrier protein] + NADP+ <=> 3-Oxododecanoyl-[acp] + NADPH + H+ (R04964, EC 2.3.1.85). Catalysed by fatty acid synthase, animal type: 138322617, 138323618.
Step 19: (3R)-3-Hydroxydodecanoyl-[acyl-carrier protein] <=> trans-Dodec-2-enoyl-[acp]. (3R)-3-Hydroxydodecanoyl-[acyl-carrier protein] <=> trans-Dodec-2-enoyl-[acp] + H2O (R04965, EC 2.3.1.85, 4.2.1.-). Catalysed by fatty acid synthase, animal type: 138322617, 138323618; 3-hydroxyacyl-thioester dehydratase, animal type: 138318134.
Step 20: trans-Dodec-2-enoyl-[acp] <=> Dodecanoyl-[acyl-carrier protein]. Dodecanoyl-[acyl-carrier protein] + NADP+ <=> trans-Dodec-2-enoyl-[acp] + NADPH + H+ (R04725, EC 2.3.1.85, 1.3.1.-). Catalysed by fatty acid synthase, animal type: 138322617, 138323618; mitochondrial enoyl-[acyl-carrier protein] reductase / trans-2-enoyl-CoA reductase: 138328045.
Step 21: Dodecanoyl-[acyl-carrier protein] + Malonyl-[acyl-carrier protein] => 3-Oxotetradecanoyl-[acp]. Dodecanoyl-[acyl-carrier protein] + Malonyl-[acyl-carrier protein] <=> 3-Oxotetradecanoyl-[acp] + CO2 + Acyl-carrier protein (R04726, EC 2.3.1.179, 2.3.1.85). Catalysed by fatty acid synthase, animal type: 138322617, 138323618; 3-oxoacyl-[acyl-carrier-protein] synthase II: 138331944.
Step 22: 3-Oxotetradecanoyl-[acp] <=> (3R)-3-Hydroxytetradecanoyl-[acyl-carrier protein]. (3R)-3-Hydroxytetradecanoyl-[acyl-carrier protein] + NADP+ <=> 3-Oxotetradecanoyl-[acp] + NADPH + H+ (R04566, EC 2.3.1.85). Catalysed by fatty acid synthase, animal type: 138322617, 138323618.
Step 23: (3R)-3-Hydroxytetradecanoyl-[acyl-carrier protein] <=> trans-Tetradec-2-enoyl-[acp]. (3R)-3-Hydroxytetradecanoyl-[acyl-carrier protein] <=> trans-Tetradec-2-enoyl-[acp] + H2O (R04568, EC 2.3.1.85, 4.2.1.-). Catalysed by fatty acid synthase, animal type: 138322617, 138323618; 3-hydroxyacyl-thioester dehydratase, animal type: 138318134.
Step 24: trans-Tetradec-2-enoyl-[acp] <=> Tetradecanoyl-[acp]. Tetradecanoyl-[acp] + NADP+ <=> trans-Tetradec-2-enoyl-[acp] + NADPH + H+ (R04967, EC 2.3.1.85, 1.3.1.-). Catalysed by fatty acid synthase, animal type: 138322617, 138323618; mitochondrial enoyl-[acyl-carrier protein] reductase / trans-2-enoyl-CoA reductase: 138328045.
Step 25: Tetradecanoyl-[acp] + Malonyl-[acyl-carrier protein] => 3-Oxohexadecanoyl-[acp]. Tetradecanoyl-[acp] + Malonyl-[acyl-carrier protein] <=> 3-Oxohexadecanoyl-[acp] + CO2 + Acyl-carrier protein (R04968, EC 2.3.1.179, 2.3.1.85). Catalysed by fatty acid synthase, animal type: 138322617, 138323618; 3-oxoacyl-[acyl-carrier-protein] synthase II: 138331944.
Step 26: 3-Oxohexadecanoyl-[acp] <=> (3R)-3-Hydroxypalmitoyl-[acyl-carrier protein]. (3R)-3-Hydroxypalmitoyl-[acyl-carrier protein] + NADP+ <=> 3-Oxohexadecanoyl-[acp] + NADPH + H+ (R04543, EC 2.3.1.85). Catalysed by fatty acid synthase, animal type: 138322617, 138323618.
Step 27: (3R)-3-Hydroxypalmitoyl-[acyl-carrier protein] <=> trans-Hexadec-2-enoyl-[acp]. (3R)-3-Hydroxypalmitoyl-[acyl-carrier protein] <=> trans-Hexadec-2-enoyl-[acp] + H2O (R04544, EC 2.3.1.85, 4.2.1.-). Catalysed by fatty acid synthase, animal type: 138322617, 138323618; 3-hydroxyacyl-thioester dehydratase, animal type: 138318134.
Step 28: trans-Hexadec-2-enoyl-[acp] <=> Hexadecanoyl-[acp]. Hexadecanoyl-[acp] + NADP+ <=> trans-Hexadec-2-enoyl-[acp] + NADPH + H+ (R04970, EC 2.3.1.85, 1.3.1.-). Catalysed by fatty acid synthase, animal type: 138322617, 138323618; mitochondrial enoyl-[acyl-carrier protein] reductase / trans-2-enoyl-CoA reductase: 138328045.

[Fatty acid biosynthesis, initiation (module M00082, complete in this genome)]
Step 1: Acetyl-CoA <=> Malonyl-CoA. ATP + Acetyl-CoA + HCO3- <=> ADP + Orthophosphate + Malonyl-CoA (R00742, EC 6.4.1.2). Catalysed by acetyl-CoA carboxylase / biotin carboxylase 1: 138331435.
Step 2: Malonyl-CoA => Malonyl-[acyl-carrier protein]. Malonyl-CoA + Acyl-carrier protein <=> CoA + Malonyl-[acyl-carrier protein] (R01626, EC 2.3.1.39, 2.3.1.85). Catalysed by [acyl-carrier-protein] S-malonyltransferase: 138315910; fatty acid synthase, animal type: 138322617, 138323618.
Step 3: From the substrate of step 1: Acetyl-CoA => Acetyl-[acyl-carrier protein]. Acetyl-CoA + Acyl-carrier protein <=> CoA + Acetyl-[acyl-carrier protein] (R01624, EC 2.3.1.85). Catalysed by fatty acid synthase, animal type: 138322617, 138323618.
Step 4: Acetyl-[acyl-carrier protein] + Malonyl-[acyl-carrier protein] => Acetoacetyl-[acp]. Reaction R04355 (138322617, 138323618, 138331944), as in step 1 of module M00083.

[Further reactions]
- Hexadecanoic acid => Palmitoyl-CoA. ATP + Hexadecanoic acid + CoA <=> AMP + Palmitoyl-CoA + Diphosphate (R01280, EC 6.2.1.3). Catalysed by long-chain-fatty-acid---CoA ligase: 138308222, 138323313, 138323869; long-chain-fatty-acid---CoA ligase: 138332949, 138332950.
- Acyl-[acyl-carrier protein] + Malonyl-[acyl-carrier protein] => 3-Oxoacyl-[acyl-carrier protein]. Acyl-[acyl-carrier protein] + Malonyl-[acyl-carrier protein] <=> 3-Oxoacyl-[acyl-carrier protein] + CO2 + Acyl-carrier protein (R02768, EC 2.3.1.179). Catalysed by 3-oxoacyl-[acyl-carrier-protein] synthase II: 138331944.
- (3R)-3-Hydroxyacyl-[acyl-carrier protein] <=> trans-2,3-Dehydroacyl-[acyl-carrier protein]. (3R)-3-Hydroxyacyl-[acyl-carrier protein] <=> trans-2,3-Dehydroacyl-[acyl-carrier protein] + H2O (R10208, EC 4.2.1.-). Catalysed by 3-hydroxyacyl-thioester dehydratase, animal type: 138318134.
- trans-2,3-Dehydroacyl-[acyl-carrier protein] <=> Acyl-[acyl-carrier protein]. Acyl-[acyl-carrier protein] + NADP+ <=> trans-2,3-Dehydroacyl-[acyl-carrier protein] + NADPH + H+ (R01404, EC 1.3.1.-). Catalysed by fatty acid synthase, animal type: 138322617, 138323618; mitochondrial enoyl-[acyl-carrier protein] reductase / trans-2-enoyl-CoA reductase: 138328045.
- Hexadecanoyl-[acp] + Malonyl-[acyl-carrier protein] => 3-Oxostearoyl-[acp]. Hexadecanoyl-[acp] + Malonyl-[acyl-carrier protein] <=> 3-Oxostearoyl-[acp] + Acyl-carrier protein + CO2 (R07762, EC 2.3.1.179). Catalysed by 3-oxoacyl-[acyl-carrier-protein] synthase II: 138331944.
- Octanoyl-[acp] => Octanoic acid. Octanoyl-[acp] + H2O <=> Acyl-carrier protein + Octanoic acid (R08157, EC 3.1.2.21). Catalysed by medium-chain acyl-[acyl-carrier-protein] hydrolase: 138327872.
- Decanoyl-[acp] => Decanoic acid. Decanoyl-[acp] + H2O <=> Acyl-carrier protein + Decanoic acid (R08158, EC 3.1.2.21). Catalysed by medium-chain acyl-[acyl-carrier-protein] hydrolase: 138327872.
- Dodecanoyl-[acyl-carrier protein] => Dodecanoic acid. Dodecanoyl-[acyl-carrier protein] + H2O <=> Acyl-carrier protein + Dodecanoic acid (R04014, EC 3.1.2.21). Catalysed by medium-chain acyl-[acyl-carrier-protein] hydrolase: 138327872.
- Tetradecanoyl-[acp] => Tetradecanoic acid. Tetradecanoyl-[acp] + H2O <=> Acyl-carrier protein + Tetradecanoic acid (R08159, EC 3.1.2.14). Catalysed by fatty acid synthase, animal type: 138322617, 138323618.
- Hexadecanoyl-[acp] => Hexadecanoic acid. Hexadecanoyl-[acp] + H2O <=> Acyl-carrier protein + Hexadecanoic acid (R01706, EC 2.3.1.85). Catalysed by fatty acid synthase, animal type: 138322617, 138323618.
- Malonyl-CoA + Acetyl-CoA => Long-chain fatty acid. Acetyl-CoA + n Malonyl-CoA + 2n NADPH + 2n H+ <=> Long-chain fatty acid + n CO2 + 2n NADP+ + (n+1) CoA + n H2O (R05188, EC 2.3.1.85). Catalysed by fatty acid synthase, animal type: 138322617, 138323618.
- Long-chain fatty acid => Long-chain acyl-CoA. ATP + Long-chain fatty acid + CoA <=> AMP + Diphosphate + Long-chain acyl-CoA (R00390, EC 6.2.1.3). Catalysed by long-chain-fatty-acid---CoA ligase: 138308222, 138323313, 138323869; long-chain-fatty-acid---CoA ligase: 138332949, 138332950.
- Malonate => Malonyl-CoA. ATP + Malonate + CoA <=> AMP + Diphosphate + Malonyl-CoA (R12300, EC 6.2.1.76, 6.2.1.-). Catalysed by malonyl-CoA/methylmalonyl-CoA synthetase: 138315676.
- Long-chain acyl-[acyl-carrier protein] => Long-chain fatty acid. Long-chain acyl-[acyl-carrier protein] + H2O <=> Acyl-carrier protein + Long-chain fatty acid (R12329, EC 3.1.2.21). Catalysed by medium-chain acyl-[acyl-carrier-protein] hydrolase: 138327872.

[Other genes on the map]
- 138323040: acyl carrier protein, mitochondrial-like isoform X1 [K03955]
- 138321523: (3R)-3-hydroxyacyl-CoA dehydrogenase-like [K13370; EC 1.1.1.62, 1.1.1.239]

[Modules complete in this genome]
- beta-Oxidation, acyl-CoA synthesis (M00086)
- Fatty acid biosynthesis, initiation (M00082)
- Fatty acid biosynthesis, elongation (M00083)
